# Lysine degradation - Lentibacillus sp. CBA3610
KEGG pathway lex00310
Organism: Lentibacillus sp. CBA3610 (Prokaryotes > Bacteria > Bacilli > Lentibacillus)
Projected from a reference pathway through KEGG orthologs, so not all of it need apply to this organism.
Only part of this genome's gene assignments is listed here.
Class: Metabolism > Amino acid metabolism

[Reactions]
- 5-Aminopentanoate <=> 5-Oxopentanoate. 5-Aminopentanoate + 2-Oxoglutarate <=> 5-Oxopentanoate + L-Glutamate (R02274, EC 2.6.1.48). Catalysed by 4-aminobutyrate aminotransferase / (S)-3-amino-2-methylpropionate transaminase / 5-aminovalerate transaminase: gabT (Len3610_10920).
- [Dihydrolipoyllysine-residue succinyltransferase] S-glutaryldihydrolipoyllysine => Glutaryl-CoA. Glutaryl-CoA + Enzyme N6-(dihydrolipoyl)lysine <=> CoA + [Dihydrolipoyllysine-residue succinyltransferase] S-glutaryldihydrolipoyllysine (R02571, EC 2.3.1.61). Catalysed by 2-oxoglutarate dehydrogenase E2 component (dihydrolipoamide succinyltransferase): odhB (Len3610_01510).
- Enzyme N6-(dihydrolipoyl)lysine => Enzyme N6-(lipoyl)lysine. Enzyme N6-(dihydrolipoyl)lysine + NAD+ <=> Enzyme N6-(lipoyl)lysine + NADH + H+ (R07618, EC 1.8.1.4). Catalysed by dihydrolipoyl dehydrogenase: lpdA (Len3610_06380).
- D-Lysine <=> 6-Amino-2-oxohexanoate. D-Lysine + 2-Oxo acid <=> 6-Amino-2-oxohexanoate + D-Amino acid (R02851, EC 2.6.1.21). Catalysed by D-alanine transaminase: dat (Len3610_01465).
- 4-Trimethylammoniobutanal => 4-Trimethylammoniobutanoate. 4-Trimethylammoniobutanal + NAD+ + H2O <=> 4-Trimethylammoniobutanoate + NADH + H+ (R03283, EC 1.2.1.3). Catalysed by aldehyde dehydrogenase (NAD+): Len3610_00445, Len3610_06260.
